# C5-Branched dibasic acid metabolism - Xanthomonas vasicola pv. vasculorum
KEGG pathway xva00660
Organism: Xanthomonas vasicola pv. vasculorum (Prokaryotes > Bacteria > other Gammaproteobacteria > Xanthomonas)
Genes are placed on KEGG's reference pathway by orthology. The organism may not use every step.
Class: Metabolism > Carbohydrate metabolism

Isoleucine biosynthesis, pyruvate => 2-oxobutanoate (module M00535, partly present)
1) Pyruvate => (R)-2-Methylmalate. Reaction R07399. No gene is listed for this step.
2) (R)-2-Methylmalate <=> 2-Methylmaleate. (R)-2-Methylmalate <=> 2-Methylmaleate + H2O (R03896, EC 4.2.1.35). Catalysed by 3-isopropylmalate/(R)-2-methylmalate dehydratase large subunit: leuC (C7V42_17825); 3-isopropylmalate/(R)-2-methylmalate dehydratase small subunit: leuD (C7V42_17820).
3) 2-Methylmaleate <=> D-erythro-3-Methylmalate. 2-Methylmaleate + H2O <=> D-erythro-3-Methylmalate (R03898, EC 4.2.1.35). Catalysed by 3-isopropylmalate/(R)-2-methylmalate dehydratase large subunit: leuC; 3-isopropylmalate/(R)-2-methylmalate dehydratase small subunit: leuD.
4) D-erythro-3-Methylmalate <=> 2-Oxobutanoate. 2-Oxobutanoate + CO2 + NADH + H+ <=> D-erythro-3-Methylmalate + NAD+ (R00994, EC 1.1.1.85). Catalysed by 3-isopropylmalate dehydrogenase: leuB (C7V42_17810).

Further reactions
Pyruvate => (S)-2-Acetolactate. (S)-2-Acetolactate + CO2 <=> 2 Pyruvate (R00226, EC 2.2.1.6). Catalysed by acetolactate synthase I/II/III large subunit: C7V42_17790; acetolactate synthase II small subunit: C7V42_17795.
Itaconate <=> Itaconyl-CoA. ATP + Itaconate + CoA <=> ADP + Orthophosphate + Itaconyl-CoA (R02404, EC 6.2.1.5). Catalysed by succinyl-CoA synthetase alpha subunit: C7V42_16550; succinyl-CoA synthetase beta subunit: C7V42_16555.
